One subsystem of Cryptococcus neoformans var. grubii H99 (sysyboom/iCNG99), a genome-scale metabolic model of Cryptococcus neoformans: 27 reactions and 18 genes.

reaction | equation | compartment | EC | gene rule | PMID
succinate-semialdehyde:NAD+ oxidoreductase | Succinate semialdehyde + NAD+ + H2O => Succinate + NADH + 2 H+ | cytoplasm | 1.2.1.16, 1.2.1.24 | CNAG_04467 or CNAG_01027 | -
succinate-semialdehyde:NADP+ oxidoreductase | Succinate semialdehyde + NADP+ + H2O => Succinate + NADPH + 2 H+ | cytoplasm | 1.2.1.16, 1.2.1.79 | CNAG_04467 or CNAG_01027 | -
succinate-semialdehyde:NAD+ oxidoreductase | Succinate semialdehyde + NAD+ + H2O => Succinate + NADH + 2 H+ | mitochondria | 1.2.1.16, 1.2.1.24 | CNAG_04467 or CNAG_01027 | -
succinate-semialdehyde:NADP+ oxidoreductase | Succinate semialdehyde + NADP+ + H2O => Succinate + NADPH + 2 H+ | mitochondria | 1.2.1.16, 1.2.1.79 | CNAG_04467 or CNAG_01027 | -
ATP:NAD+ 2'-phosphotransferase | NAD+ + ATP => NADP+ + H+ + ADP | cytoplasm | 2.7.1.23 | CNAG_04316 or CNAG_04314 | -
ATP:NAD+ 2'-phosphotransferase | NAD+ + ATP => NADP+ + H+ + ADP | mitochondria | 2.7.1.23 | CNAG_04316 or CNAG_04314 | -
ATP:NAD+ 2'-phosphotransferase | NAD+ + ATP => NADP+ + H+ + ADP | nucleus | 2.7.1.23 | CNAG_04316 or CNAG_04314 | -
R10633_c | NAD+ + Histone N6-acetyl-L-lysine + H2O => O-Acetyl-ADP-ribose + Nicotinamide + Histone-L-lysine + H+ | cytoplasm | 2.3.1.286 | CNAG_03170 or CNAG_00343 or CNAG_07712 or CNAG_04866 | -
Nicotinamide amidohydrolase | Nicotinamide + H2O + H+ => Nicotinate + Ammonia | cytoplasm | 3.5.1.19 | CNAG_00800 | -
5-phospho-alpha-D-ribose 1-diphosphate:nicotinate ligase (ADP, diphosphate-forming) | Nicotinate + H2O + ATP + 5-Phospho-alpha-D-ribose 1-diphosphate => Orthophosphate + Nicotinate D-ribonucleotide + Diphosphate + ADP | cytoplasm | 6.3.4.21 | CNAG_05120 | -
ATP:nicotinamide-nucleotide adenylyltransferase | Nicotinate D-ribonucleotide + ATP => Diphosphate + Deamino-NAD+ | cytoplasm | 2.7.7.1, 2.7.7.18 | CNAG_02425 or CNAG_07694 | -
Deamino-NAD+ nucleotidohydrolase | H2O + Deamino-NAD+ => Nicotinate D-ribonucleotide + 2 H+ + AMP | cytoplasm | 3.6.1.9, 3.6.1.22 | CNAG_03078 or CNAG_03396 or CNAG_00316 | -
Deamido-NAD+:L-glutamine amido-ligase (AMP-forming) | L-Glutamine + H2O + Deamino-NAD+ + ATP => NAD+ + L-Glutamate + 2 H+ + Diphosphate + AMP | cytoplasm | 6.3.5.1 | CNAG_01912 | -
R10634_c | Protein N6-acetyl-L-lysine + NAD+ + H2O => Protein lysine + O-Acetyl-ADP-ribose + Nicotinamide + H+ | cytoplasm | 2.3.1.286 | CNAG_03170 or CNAG_00343 or CNAG_07712 or CNAG_04866 | -
R10633_m | NAD+ + Histone N6-acetyl-L-lysine + H2O => O-Acetyl-ADP-ribose + Nicotinamide + Histone-L-lysine + H+ | mitochondria | 2.3.1.286 | CNAG_03170 or CNAG_00343 or CNAG_07712 or CNAG_04866 | -
R10634_m | Protein N6-acetyl-L-lysine + NAD+ + H2O => Protein lysine + O-Acetyl-ADP-ribose + Nicotinamide + H+ | mitochondria | 2.3.1.286 | CNAG_03170 or CNAG_00343 or CNAG_07712 or CNAG_04866 | -
R10633_n | NAD+ + Histone N6-acetyl-L-lysine + H2O => O-Acetyl-ADP-ribose + Nicotinamide + Histone-L-lysine + H+ | nucleus | 2.3.1.286 | CNAG_03170 or CNAG_00343 or CNAG_07712 or CNAG_04866 | -
R10634_n | Protein N6-acetyl-L-lysine + NAD+ + H2O => Protein lysine + O-Acetyl-ADP-ribose + Nicotinamide + H+ | nucleus | 2.3.1.286 | CNAG_03170 or CNAG_00343 or CNAG_07712 or CNAG_04866 | -
NAD+ phosphohydrolase | NAD+ + H2O => Nicotinamide D-ribonucleotide + 2 H+ + AMP | cytoplasm | 3.6.1.9, 3.6.1.22 | CNAG_03078 or CNAG_03396 or CNAG_00316 | -
ATP:nicotinamide-nucleotide adenylyltransferase | Nicotinamide D-ribonucleotide + ATP => NAD+ + Diphosphate | cytoplasm | 2.7.7.1, 2.7.7.18 | CNAG_02425 or CNAG_07694 | -
NAD+ phosphohydrolase | NAD+ + H2O => Nicotinamide D-ribonucleotide + 2 H+ + AMP | nucleus | 3.6.1.9, 3.6.1.22 | CNAG_03078 or CNAG_03396 or CNAG_00316 | -
Deamino-NAD+ nucleotidohydrolase | H2O + Deamino-NAD+ => Nicotinate D-ribonucleotide + 2 H+ + AMP | nucleus | 3.6.1.9, 3.6.1.22 | CNAG_03078 or CNAG_03396 or CNAG_00316 | -
NAD+ phosphohydrolase | NAD+ + H2O => Nicotinamide D-ribonucleotide + 2 H+ + AMP | peroxisome | 3.6.1.9, 3.6.1.22 | CNAG_03078 or CNAG_03396 or CNAG_00316 | -
Deamino-NAD+ nucleotidohydrolase | H2O + Deamino-NAD+ => Nicotinate D-ribonucleotide + 2 H+ + AMP | peroxisome | 3.6.1.9, 3.6.1.22 | CNAG_03078 or CNAG_03396 or CNAG_00316 | -
Nicotinate-nucleotide:pyrophosphate phosphoribosyltransferase (carboxylating) | Quinolinate + 2 H+ + 5-Phospho-alpha-D-ribose 1-diphosphate => Nicotinate D-ribonucleotide + Diphosphate + CO2 | cytoplasm | 2.4.2.19 | CNAG_02779 | -
N-ribosylnicotinamide ribohydrolase | Nicotinamide-beta-riboside + H2O => Nicotinamide + H+ + D-Ribose | cytoplasm | 3.2.2.3 | CNAG_02078 | -
nicotinate D-ribonucleoside ribohydrolase | Nicotinate D-ribonucleoside + H2O => Nicotinate + H+ + D-Ribose | cytoplasm | 3.2.2.3 | CNAG_02078 | -

Genes: CNAG_05120, CNAG_04467, CNAG_01027, CNAG_04316, CNAG_04314, CNAG_03170, CNAG_00343, CNAG_07712, CNAG_04866, CNAG_03078, CNAG_03396, CNAG_00316, CNAG_02779, CNAG_02425, CNAG_07694, CNAG_02078, CNAG_01912, CNAG_00800

Subsystem: Nicotinate and nicotinamide metabolism